# DNA damage response > homologous recombination repair (HR) > Smc5-Smc6 complex > NSE5-NSE6 subcomplex

Organism: Acer truncatum
Source: MapMan bin assignment (PLAZA 5.0)

DNA damage response > homologous recombination repair (HR) > Smc5-Smc6 complex > NSE5-NSE6 subcomplex > component NSE5 (1):
Atru.chr3.3528

DNA damage response > homologous recombination repair (HR) > Smc5-Smc6 complex > NSE5-NSE6 subcomplex > component NSE6/SNI1 (1):
Atru.chr10.1746

Identifier: 14.3.6.3
Parent bin: DNA damage response > homologous recombination repair (HR) > Smc5-Smc6 complex
Child terms with annotated genes: DNA damage response > homologous recombination repair (HR) > Smc5-Smc6 complex > NSE5-NSE6 subcomplex > component NSE5 (1); DNA damage response > homologous recombination repair (HR) > Smc5-Smc6 complex > NSE5-NSE6 subcomplex > component NSE6/SNI1 (1)
